# Oxidative phosphorylation - Enterococcus montenegrensis
KEGG pathway ems00190
Organism: Enterococcus montenegrensis (Prokaryotes > Bacteria > Bacilli > Enterococcus)
Genes are placed on KEGG's reference pathway by orthology. The organism may not use every step.
Only part of this genome's gene assignments is listed here.
Class: Metabolism > Energy metabolism

Reactions
Ubiquinone + NADH + H+ => Ubiquinol + NAD+. Ubiquinone + NADH + H+ + 4 H+ <=> Ubiquinol + NAD+ + 4 H+ (R11945, EC 7.1.1.2). Catalysed by NADH-quinone oxidoreductase subunit F: P3T75_07415.

Other genes on the map
atpB (P3T75_04280): F-type H+-transporting ATPase subunit a [K02108]
atpF (P3T75_04290): F-type H+-transporting ATPase subunit b [K02109]
atpE (P3T75_04285): F-type H+-transporting ATPase subunit c [K02110]
atpA (P3T75_04300): F0F1 ATP synthase subunit alpha [K02111; EC 7.1.2.2, 7.2.2.1]
atpD (P3T75_04310): F0F1 ATP synthase subunit beta [K02112; EC 7.1.2.2, 7.2.2.1]
atpH (P3T75_04295): F-type H+-transporting ATPase subunit delta [K02113]
P3T75_07060: V-type ATP synthase subunit A [K02117; EC 7.1.2.2, 7.2.2.1]
P3T75_07050: V-type ATP synthase subunit D [K02120]
P3T75_07065: V-type ATP synthase subunit F [K02122]
P3T75_07085: V-type ATP synthase subunit I [K02123]
P3T75_00470: NAD(P)/FAD-dependent oxidoreductase [K03885; EC 1.6.5.9]
P3T75_05505: manganese-dependent inorganic pyrophosphatase [K15986; EC 3.6.1.1]

Modules complete in this genome
F-type ATPase, prokaryotes and chloroplasts (M00157)
V/A-type ATPase, prokaryotes (M00159)
